Methane metabolism - Xanthomonas graminis
KEGG pathway xgm00680
Organism: Xanthomonas graminis (Prokaryotes > Bacteria > other Gammaproteobacteria > Xanthomonas)
Derived from the reference map by orthology, which does not show that the pathway is active here.
Only part of this genome's gene assignments is listed here.
Class: Metabolism > Energy metabolism

Methane is metabolized principally by methanotrophs and methanogens in the global carbon cycle. Methanotrophs consume methane as the only source of carbon, while methanogens produce methane as a metabolic byproduct. Methylotrophs, which are microorganisms that can obtain energy for growth by oxidizing one-carbon compounds, such as methanol and methane, are situated between methanotrophs and methanogens. Methanogens can obtain energy for growth by converting a limited number of substrates to methane under anaerobic conditions. Three types of methanogenic pathways are known: CO2 to methane, methanol to methane, and acetate to methane. Methanogens use 2-mercaptoethanesulfonate (CoM; coenzyme M) as the terminal methyl carrier in methanogenesis and have four enzymes for CoM biosynthesis. Coenzyme B-Coenzyme M heterodisulfide reductase (Hdr), requiring for the final reaction steps of methanogenic pathway, is divided into two types: cytoplasmic HdrABC in most methanogens and membrane-bound HdrED in Methanosarcina species. In methanotrophs and methyltrophs methane is oxidized to form formaldehyde, which is at the diverging point for further oxidation to CO2 for energy source and assimilation for biosynthesis. There are three pathways that convert formaldehyde to C2 or C3 compounds: serine pathway, ribulose monophosphate pathway, and xylulose monophosphate pathway. The first two pathways are found in prokaryotes and the third is found in yeast. As a special case of methylotrophs, various amines can be used as carbon sources in trimethylamine metabolism.

## Reactions
Glycine => L-Serine. 5,10-Methylenetetrahydrofolate + Glycine + H2O <=> Tetrahydrofolate + L-Serine (R00945, EC 2.1.2.1). Catalysed by glycine hydroxymethyltransferase: KFS84_17020.
2-Phospho-D-glycerate <=> Phosphoenolpyruvate. 2-Phospho-D-glycerate <=> Phosphoenolpyruvate + H2O (R00658, EC 4.2.1.11). Catalysed by enolase 1/2/3: eno (KFS84_12010).
Phosphoenolpyruvate => Oxaloacetate. Orthophosphate + Oxaloacetate <=> H2O + Phosphoenolpyruvate + CO2 (R00345, EC 4.1.1.31). Catalysed by phosphoenolpyruvate carboxylase: ppc (KFS84_16740).
D-Fructose 6-phosphate => D-Fructose 1,6-bisphosphate. ATP + D-Fructose 6-phosphate <=> ADP + D-Fructose 1,6-bisphosphate (R00756, EC 2.7.1.11). Catalysed by ATP-dependent phosphofructokinase / diphosphate-dependent phosphofructokinase: KFS84_04700.
3-Phosphonooxypyruvate => O-Phospho-L-serine. O-Phospho-L-serine + 2-Oxoglutarate <=> 3-Phosphonooxypyruvate + L-Glutamate (R04173, EC 2.6.1.52). Catalysed by phosphoserine aminotransferase: serC (KFS84_09015).
L-Serine => 5,10-Methylenetetrahydromethanopterin. L-Serine + 5,6,7,8-Tetrahydromethanopterin <=> 5,10-Methylenetetrahydromethanopterin + Glycine + H2O (R09099, EC 2.1.2.1). Catalysed by glycine hydroxymethyltransferase: KFS84_17020.
2-Phospho-D-glycerate <=> 3-Phospho-D-glycerate (R01518, EC 5.4.2.11). Catalysed by 2,3-bisphosphoglycerate-dependent phosphoglycerate mutase: gpmA (KFS84_12875).
Formaldehyde <=> S-(Hydroxymethyl)glutathione. Glutathione + Formaldehyde <=> S-(Hydroxymethyl)glutathione (R06982, EC 4.4.1.22). Catalysed by S-(hydroxymethyl)glutathione synthase: gfa (KFS84_04240).
S-(Hydroxymethyl)glutathione => S-Formylglutathione. S-(Hydroxymethyl)glutathione + NAD+ <=> S-Formylglutathione + NADH + H+ (R06983, EC 1.1.1.284). Catalysed by S-(hydroxymethyl)glutathione dehydrogenase / alcohol dehydrogenase: KFS84_03815.
S-Formylglutathione => Formate. S-Formylglutathione + H2O <=> Formate + Glutathione (R00527, EC 3.1.2.12). Catalysed by S-formylglutathione hydrolase: fghA (KFS84_04245).
